AGORA2 Cupriavidus metallidurans CH34: Pyruvate metabolism
Organism: Cupriavidus metallidurans CH34
17 reactions and 36 genes.

1. aldehyde dehydrogenase (aminoacetaldehyde, nad[c]), EC 1.2.1.3
   Aminoacetaldehyde + Water + Nicotinamide adenine dinucleotide <-> Glycine + 2 proton + Nicotinamide adenine dinucleotide - reduced  (cytosol)
   Genes: RMET_RS22830 or RMET_RS27685 or RMET_RS24920 or RMET_RS28325 or RMET_RS08165 or RMET_RS00805 or RMET_RS20515 or RMET_RS03415 or RMET_RS26265 or RMET_RS09510

2. Acetyl-CoA:carbon-dioxide ligase (ADP-forming), EC 6.4.1.2
   Acetyl-CoA + Carboxybiotin-carboxyl-carrier protein -> Holocarboxylase (biotin covalent bound to Lys residue of apoC) + Malonyl-CoA  (cytosol)
   Genes: RMET_RS05465 and RMET_RS12365

3. 2-Oxogluterate synthase, EC 1.2.4.2, 1.8.1.4, 2.3.1.61
   Carbon dioxide + Nicotinamide adenine dinucleotide - reduced + Succinyl-CoA -> 2-Oxoglutarate + Coenzyme A + Nicotinamide adenine dinucleotide  (cytosol)
   Genes: RMET_RS10255 or (RMET_RS10245 or RMET_RS21785) or RMET_RS10250

4. alcohol dehydrogenase (glycerol), EC 1.1.1.1
   D-Glyceraldehyde + proton + Nicotinamide adenine dinucleotide - reduced <-> Glycerol + Nicotinamide adenine dinucleotide  (cytosol)
   Genes: RMET_RS28835 or RMET_RS05500 or RMET_RS02755 or RMET_RS28330 or RMET_RS25945 or RMET_RS25360

5. Lactaldehyde Dehydrogenase, EC 1.2.1.22
   Water + (S)-lactaldehyde + Nicotinamide adenine dinucleotide -> 2 proton + L-lactate + Nicotinamide adenine dinucleotide - reduced  (cytosol)
   Genes: RMET_RS16080

6. L-Lactate dehydrogenase, irreversible
   2 Ferricytochrome c + L-lactate -> 2 Ferrocytochrome C + 2 proton + Pyruvate  (cytosol)
   Genes: RMET_RS04205

7. pyruvate oxidase, EC 1.2.2.2
   Water + Pyruvate + Ubiquinone-8 -> Acetate + Carbon dioxide + Ubiquinol-8  (cytosol)
   Genes: RMET_RS09515

8. acetate kinase, EC 2.7.2.1
   Acetate + ATP <-> Acetyl phosphate + ADP  (cytosol)
   Genes: RMET_RS02840

9. acylphosphatase (2), EC 3.6.1.7
   Acetyl phosphate + Water -> Acetate + proton + hydrogenphosphate  (cytosol)
   Genes: RMET_RS15965

10. phosphotransacetylase, EC 2.3.1.8
   Acetyl-CoA + hydrogenphosphate <-> Acetyl phosphate + Coenzyme A  (cytosol)
   Genes: RMET_RS02845

11. L-Lactate dehydrogenase (ubiquinone), EC 1.1.2.3
   L-lactate + Ubiquinone-8 -> Pyruvate + Ubiquinol-8  (cytosol)
   Genes: RMET_RS04205

12. L-Lactate dehydrogenase (menaquinone), EC 1.1.2.3
   L-lactate + Menaquinone 8 -> Menaquinol 8 + Pyruvate  (cytosol)
   Genes: RMET_RS04205

13. Malic Enzyme (NADP), EC 1.1.1.40
   L-malate + Nicotinamide adenine dinucleotide phosphate -> Carbon dioxide + Nicotinamide adenine dinucleotide phosphate - reduced + Pyruvate  (cytosol)
   Genes: RMET_RS15265 or RMET_RS04425

14. Methylglyoxal Synthase, EC 4.2.3.3
   Dihydroxyacetone phosphate -> methylglyoxal + hydrogenphosphate  (cytosol)
   Genes: RMET_RS03970

15. Lactoylglutathione Lyase, EC 4.4.1.5
   Reduced glutathione + methylglyoxal -> (R)-S-lactoylglutathionate(1-)  (cytosol)
   Genes: RMET_RS20850 or RMET_RS17070 or RMET_RS02235

16. Hydroxyacylglutathione Hydrolase, EC 3.1.2.6
   Water + (R)-S-lactoylglutathionate(1-) -> Reduced glutathione + proton + D-lactate  (cytosol)
   Genes: RMET_RS11075

17. phosphoenolpyruvate carboxylase, reversible, EC 4.1.1.31
   proton + Oxaloacetate + hydrogenphosphate <-> Carbon dioxide + Water + Phosphoenolpyruvate  (cytosol)
   Genes: RMET_RS13800